Pathway: Cadherin signaling - Naumovozyma dairenensis
KEGG pathway ndi04519
Organism: Naumovozyma dairenensis (Eukaryotes > Fungi > Ascomycetes > Saccharomycetes)
Derived from the reference map by orthology, which does not show that the pathway is active here.

[Interactions and regulation (reference wiring, genes placed by orthology)]
  NDAI0B03650 inhibits NDAI0A05480 by phosphorylation.

[Genes]
  NDAI0C04820 (NDAI_0C04820): hypothetical protein [K04393]
  NDAI0D00180 (NDAI_0D00180): hypothetical protein [K04513]
  NDAI0J00230 (NDAI_0J00230): hypothetical protein [K04513]
  NDAI0B03650 (NDAI_0B03650): hypothetical protein [K06685]
  NDAI0A05480 (NDAI_0A05480): hypothetical protein [K09448]
  NDAI0B04180 (NDAI_0B04180): hypothetical protein [K07827]
  NDAI0B02900 (NDAI_0B02900): hypothetical protein [K04371; EC 2.7.11.24]
  NDAI0D04050 (NDAI_0D04050): hypothetical protein [K04371; EC 2.7.11.24]
  NDAI0B02330 (NDAI_0B02330): hypothetical protein [K06630]
  NDAI0J01500 (NDAI_0J01500): hypothetical protein [K06630]
  NDAI0G02900 (NDAI_0G02900): hypothetical protein [K17260]
  NDAI0A03970 (NDAI_0A03970): hypothetical protein [K18584]
  NDAI0I01440 (NDAI_0I01440): hypothetical protein [K05757]
  NDAI0I00150 (NDAI_0I00150): hypothetical protein [K05758]
  NDAI0J02030 (NDAI_0J02030): hypothetical protein [K05756]
  NDAI0C00270 (NDAI_0C00270): hypothetical protein [K05755]
  NDAI0E04880 (NDAI_0E04880): hypothetical protein [K05754]
  NDAI0B01900 (NDAI_0B01900): hypothetical protein [K06269; EC 3.1.3.16]
  NDAI0C00960 (NDAI_0C00960): hypothetical protein [K06269; EC 3.1.3.16]
  NDAI0F02190 (NDAI_0F02190): hypothetical protein [K06269; EC 3.1.3.16]
  NDAI0G02700 (NDAI_0G02700): hypothetical protein [K04441; EC 2.7.11.24]
  NDAI0E02040 (NDAI_0E02040): hypothetical protein [K10356]
